A KEGG organism pathway
Organism: Pantoea rwandensis (Prokaryotes > Bacteria > Enterobacteria > Pantoea)
Genes are placed on KEGG's reference pathway by orthology. The organism may not use every step.

[Reaction sequence 1]
(1) 5-Phospho-alpha-D-ribose 1-diphosphate + L-Glutamine => 5-Phosphoribosylamine. 5-Phosphoribosylamine + Diphosphate + L-Glutamate <=> L-Glutamine + 5-Phospho-alpha-D-ribose 1-diphosphate + H2O (R01072, EC 2.4.2.14). Catalysed by amidophosphoribosyltransferase: LH22_08815.
(2) 5-Phosphoribosylamine => 5'-Phosphoribosylglycinamide. ATP + 5-Phosphoribosylamine + Glycine <=> ADP + Orthophosphate + 5'-Phosphoribosylglycinamide (R04144, EC 6.3.4.13). Catalysed by phosphoribosylamine---glycine ligase: LH22_01090.
(3) 5'-Phosphoribosylglycinamide => 5'-Phosphoribosyl-N-formylglycinamide. 10-Formyltetrahydrofolate + 5'-Phosphoribosylglycinamide <=> Tetrahydrofolate + 5'-Phosphoribosyl-N-formylglycinamide (R04325, EC 2.1.2.2). Catalysed by phosphoribosylglycinamide formyltransferase 1: purN (LH22_08030). Alternatively: Formate + ATP + 5'-Phosphoribosylglycinamide <=> ADP + Orthophosphate + 5'-Phosphoribosyl-N-formylglycinamide (R06974, EC 6.3.1.21). Catalysed by phosphoribosylglycinamide formyltransferase 2: LH22_11235.
(4) 5'-Phosphoribosyl-N-formylglycinamide => 2-(Formamido)-N1-(5'-phosphoribosyl)acetamidine. ATP + 5'-Phosphoribosyl-N-formylglycinamide + L-Glutamine + H2O <=> ADP + Orthophosphate + 2-(Formamido)-N1-(5'-phosphoribosyl)acetamidine + L-Glutamate (R04463, EC 6.3.5.3). Catalysed by phosphoribosylformylglycinamidine synthase: LH22_07770.
(5) 2-(Formamido)-N1-(5'-phosphoribosyl)acetamidine => Aminoimidazole ribotide. ATP + 2-(Formamido)-N1-(5'-phosphoribosyl)acetamidine <=> ADP + Orthophosphate + Aminoimidazole ribotide (R04208, EC 6.3.3.1). Catalysed by phosphoribosylformylglycinamidine cyclo-ligase: LH22_08035.
(6) Aminoimidazole ribotide => 5-Carboxyamino-1-(5-phospho-D-ribosyl)imidazole. ATP + Aminoimidazole ribotide + HCO3- <=> ADP + Orthophosphate + 5-Carboxyamino-1-(5-phospho-D-ribosyl)imidazole (R07404, EC 6.3.4.18). Catalysed by 5-(carboxyamino)imidazole ribonucleotide synthase: LH22_17240.
(7) 5-Carboxyamino-1-(5-phospho-D-ribosyl)imidazole <=> 1-(5-Phospho-D-ribosyl)-5-amino-4-imidazolecarboxylate (R07405, EC 5.4.99.18). Catalysed by 5-(carboxyamino)imidazole ribonucleotide mutase: purE (LH22_17235).
(8) 1-(5-Phospho-D-ribosyl)-5-amino-4-imidazolecarboxylate <=> 1-(5'-Phosphoribosyl)-5-amino-4-(N-succinocarboxamide)-imidazole. ATP + 1-(5-Phospho-D-ribosyl)-5-amino-4-imidazolecarboxylate + L-Aspartate <=> ADP + Orthophosphate + 1-(5'-Phosphoribosyl)-5-amino-4-(N-succinocarboxamide)-imidazole (R04591, EC 6.3.2.6). Catalysed by phosphoribosylaminoimidazole-succinocarboxamide synthase: LH22_08140.
(9) 1-(5'-Phosphoribosyl)-5-amino-4-(N-succinocarboxamide)-imidazole <=> 1-(5'-Phosphoribosyl)-5-amino-4-imidazolecarboxamide. 1-(5'-Phosphoribosyl)-5-amino-4-(N-succinocarboxamide)-imidazole <=> Fumarate + 1-(5'-Phosphoribosyl)-5-amino-4-imidazolecarboxamide (R04559, EC 4.3.2.2). Catalysed by adenylosuccinate lyase: LH22_14625.
(10) 1-(5'-Phosphoribosyl)-5-amino-4-imidazolecarboxamide => 1-(5'-Phosphoribosyl)-5-formamido-4-imidazolecarboxamide. 10-Formyltetrahydrofolate + 1-(5'-Phosphoribosyl)-5-amino-4-imidazolecarboxamide <=> Tetrahydrofolate + 1-(5'-Phosphoribosyl)-5-formamido-4-imidazolecarboxamide (R04560, EC 2.1.2.3). Catalysed by phosphoribosylaminoimidazolecarboxamide formyltransferase / IMP cyclohydrolase: purH (LH22_01085).
(11) 1-(5'-Phosphoribosyl)-5-formamido-4-imidazolecarboxamide <=> IMP. IMP + H2O <=> 1-(5'-Phosphoribosyl)-5-formamido-4-imidazolecarboxamide (R01127, EC 3.5.4.10). Catalysed by phosphoribosylaminoimidazolecarboxamide formyltransferase / IMP cyclohydrolase: purH.

[Reaction sequence 2 (genes listed for only part of it)]
(1) AMP => IMP. Reaction R00181. No gene is listed for this step.
(2) IMP => Inosine. IMP + H2O <=> Inosine + Orthophosphate (R01126, EC 3.1.3.5, 3.1.3.-). Catalysed by 5'-nucleotidase: LH22_16755; 5'/3'-nucleotidase: surE (LH22_07025); 5'-nucleotidase / UDP-sugar diphosphatase: ushA (LH22_17325); GMP/IMP 5'-nucleotidase: LH22_03830.
(3) From the substrate of step 1: AMP => Adenosine. AMP + H2O <=> Adenosine + Orthophosphate (R00183, EC 3.1.3.5). Catalysed by 5'-nucleotidase: LH22_16755; 5'/3'-nucleotidase: surE; 5'-nucleotidase / UDP-sugar diphosphatase: ushA.
(4) Adenosine => Inosine. Adenosine + H2O <=> Inosine + Ammonia (R01560, EC 3.5.4.4). Catalysed by adenosine deaminase: LH22_13520; purine-nucleoside/S-methyl-5'-thioadenosine phosphorylase / adenosine deaminase: LH22_05010, LH22_07335.
(5) Inosine <=> Hypoxanthine. Inosine + Orthophosphate <=> Hypoxanthine + alpha-D-Ribose 1-phosphate (R01863, EC 2.4.2.1). Catalysed by purine-nucleoside phosphorylase: deoD (LH22_05690); purine-nucleoside/S-methyl-5'-thioadenosine phosphorylase / adenosine deaminase: LH22_05010, LH22_07335; purine/pyrimidine-nucleoside phosphorylase: LH22_17820.
(6) Hypoxanthine => Xanthine. Hypoxanthine + NAD+ + H2O <=> Xanthine + NADH + H+ (R01768, EC 1.17.1.4). Catalysed by xanthine dehydrogenase small subunit: LH22_12670; xanthine dehydrogenase large subunit: LH22_12675.
(7) Xanthine => Urate. Xanthine + NAD+ + H2O <=> Urate + NADH + H+ (R02103, EC 1.17.1.4). Catalysed by xanthine dehydrogenase small subunit: LH22_12670; xanthine dehydrogenase large subunit: LH22_12675.

[Reaction sequence 3]
(1) IMP => Xanthosine 5'-phosphate. IMP + NAD+ + H2O <=> Xanthosine 5'-phosphate + NADH + H+ (R01130, EC 1.1.1.205). Catalysed by IMP dehydrogenase: LH22_07945.
(2) Xanthosine 5'-phosphate => GMP. ATP + Xanthosine 5'-phosphate + Ammonia <=> AMP + Diphosphate + GMP (R01230, EC 6.3.5.2). Catalysed by GMP synthase (glutamine-hydrolysing): guaA (LH22_07950), LH22_14440. Alternatively: ATP + Xanthosine 5'-phosphate + L-Glutamine + H2O <=> AMP + Diphosphate + GMP + L-Glutamate (R01231, EC 6.3.5.2). Catalysed by GMP synthase (glutamine-hydrolysing): guaA, LH22_14440.
(3) GMP <=> GDP. ATP + GMP <=> ADP + GDP (R00332, EC 2.7.4.8). Catalysed by guanylate kinase: LH22_02640.
(4) GDP <=> GTP. ATP + GDP <=> ADP + GTP (R00330, EC 2.7.4.6). Catalysed by nucleoside-diphosphate kinase: LH22_07880.

[Reaction sequence 4]
(1) IMP => N6-(1,2-Dicarboxyethyl)-AMP. GTP + IMP + L-Aspartate <=> GDP + Orthophosphate + N6-(1,2-Dicarboxyethyl)-AMP (R01135, EC 6.3.4.4). Catalysed by adenylosuccinate synthase: LH22_04615.
(2) N6-(1,2-Dicarboxyethyl)-AMP => AMP. N6-(1,2-Dicarboxyethyl)-AMP <=> Fumarate + AMP (R01083, EC 4.3.2.2). Catalysed by adenylosuccinate lyase: LH22_14625.
(3) AMP <=> ADP. ATP + AMP <=> 2 ADP (R00127, EC 2.7.4.3). Catalysed by adenylate kinase: adk (LH22_17350).
(4) ADP <=> ATP. ATP + NDP <=> ADP + Nucleoside triphosphate (R00331, EC 2.7.4.6). Catalysed by nucleoside-diphosphate kinase: LH22_07880.

[Reaction sequence 5]
(1) ADP => dADP. dADP + Thioredoxin disulfide + H2O <=> Thioredoxin + ADP (R02017, EC 1.17.4.1). Catalysed by ribonucleoside-diphosphate reductase alpha chain: LH22_07445, LH22_09035; ribonucleoside-diphosphate reductase beta chain: LH22_07440, LH22_09030.
(2) dADP <=> dATP. ATP + dADP <=> ADP + dATP (R01137, EC 2.7.4.6). Catalysed by nucleoside-diphosphate kinase: LH22_07880.
(3) New starting compound: GDP => dGDP. dGDP + Thioredoxin disulfide + H2O <=> GDP + Thioredoxin (R02019, EC 1.17.4.1). Catalysed by ribonucleoside-diphosphate reductase alpha chain: LH22_07445, LH22_09035; ribonucleoside-diphosphate reductase beta chain: LH22_07440, LH22_09030.
(4) dGDP <=> dGTP. ATP + dGDP <=> ADP + dGTP (R01857, EC 2.7.4.6). Catalysed by nucleoside-diphosphate kinase: LH22_07880.
(5) New starting compound: CDP => dCDP. dCDP + Thioredoxin disulfide + H2O <=> Thioredoxin + CDP (R02024, EC 1.17.4.1). Catalysed by ribonucleoside-diphosphate reductase alpha chain: LH22_07445, LH22_09035; ribonucleoside-diphosphate reductase beta chain: LH22_07440, LH22_09030.
(6) dCDP => dCTP. ATP + dCDP <=> ADP + dCTP (R02326, EC 2.7.4.6). Catalysed by nucleoside-diphosphate kinase: LH22_07880.
(7) New starting compound: UDP => dUDP. dUDP + Thioredoxin disulfide + H2O <=> Thioredoxin + UDP (R02018, EC 1.17.4.1). Catalysed by ribonucleoside-diphosphate reductase alpha chain: LH22_07445, LH22_09035; ribonucleoside-diphosphate reductase beta chain: LH22_07440, LH22_09030.
(8) dUDP => dUTP. ATP + dUDP <=> ADP + dUTP (R02331, EC 2.7.4.6). Catalysed by nucleoside-diphosphate kinase: LH22_07880.

[Reaction sequence 6]
(1) GMP => Guanosine. GMP + H2O <=> Guanosine + Orthophosphate (R01227, EC 3.1.3.5, 3.1.3.-). Catalysed by 5'-nucleotidase: LH22_16755; 5'/3'-nucleotidase: surE; 5'-nucleotidase / UDP-sugar diphosphatase: ushA; GMP/IMP 5'-nucleotidase: LH22_03830.
(2) Guanosine <=> Guanine. Guanosine + Orthophosphate <=> Guanine + alpha-D-Ribose 1-phosphate (R02147, EC 2.4.2.1). Catalysed by purine-nucleoside phosphorylase: deoD; purine-nucleoside/S-methyl-5'-thioadenosine phosphorylase / adenosine deaminase: LH22_05010, LH22_07335; purine/pyrimidine-nucleoside phosphorylase: LH22_17820.
(3) Guanine => Xanthine. Guanine + H2O <=> Xanthine + Ammonia (R01676, EC 3.5.4.3). Catalysed by guanine deaminase: LH22_12665.
(4) Xanthine => Urate. Reaction R02103 (LH22_12670, LH22_12675), as in step 7 of reaction sequence 2.

[Reaction sequence 7 (genes listed for only part of it)]
(1) Xanthine => Urate. Reaction R02103 (LH22_12670, LH22_12675), as in step 7 of reaction sequence 2.
(2) Urate => 5-Hydroxyisourate. Urate + NADH + H+ + Oxygen <=> 5-Hydroxyisourate + NAD+ + H2O (R09514, EC 1.14.13.113). Catalysed by FAD-dependent urate hydroxylase: LH22_12690; FAD-dependent urate hydroxylase: LH22_05875.
(3) 5-Hydroxyisourate => 5-Hydroxy-2-oxo-4-ureido-2,5-dihydro-1H-imidazole-5-carboxylate. 5-Hydroxyisourate + H2O <=> 5-Hydroxy-2-oxo-4-ureido-2,5-dihydro-1H-imidazole-5-carboxylate (R06601, EC 3.5.2.17). Catalysed by 5-hydroxyisourate hydrolase: LH22_18185.
(4) 5-Hydroxy-2-oxo-4-ureido-2,5-dihydro-1H-imidazole-5-carboxylate => (S)-Allantoin. 5-Hydroxy-2-oxo-4-ureido-2,5-dihydro-1H-imidazole-5-carboxylate <=> (S)-Allantoin + CO2 (R06604, EC 4.1.1.97). Catalysed by 2-oxo-4-hydroxy-4-carboxy-5-ureidoimidazoline decarboxylase: LH22_18190.
(5) (S)-Allantoin <=> Allantoate. (S)-Allantoin + H2O <=> Allantoate (R02425, EC 3.5.2.5). Catalysed by allantoinase: LH22_02010; allantoinase: LH22_18250.
(6) Allantoate <=> Urea. Reaction R02422. No gene is listed for this step.

[Further reactions]
  D-Ribose 5-phosphate => 5-Phospho-alpha-D-ribose 1-diphosphate. ATP + D-Ribose 5-phosphate <=> AMP + 5-Phospho-alpha-D-ribose 1-diphosphate (R01049, EC 2.7.6.1). Catalysed by ribose-phosphate pyrophosphokinase: LH22_10950.
  1-(5'-Phosphoribosyl)-5-amino-4-imidazolecarboxamide <=> 5-Amino-4-imidazolecarboxyamide. 1-(5'-Phosphoribosyl)-5-amino-4-imidazolecarboxamide + Diphosphate <=> 5-Amino-4-imidazolecarboxyamide + 5-Phospho-alpha-D-ribose 1-diphosphate (R04378, EC 2.4.2.7). Catalysed by adenine phosphoribosyltransferase: LH22_17385.
  AMP => Adenine. AMP + H2O <=> Adenine + D-Ribose 5-phosphate (R00182, EC 3.2.2.4). Catalysed by AMP nucleosidase: LH22_10460; pyrimidine/purine-5'-nucleotide nucleosidase: LH22_06845.
  Hypoxanthine => IMP. IMP + Diphosphate <=> Hypoxanthine + 5-Phospho-alpha-D-ribose 1-diphosphate (R01132, EC 2.4.2.8). Catalysed by hypoxanthine phosphoribosyltransferase: LH22_18655.
  Adenine <=> Deoxyadenosine. Deoxyadenosine + Orthophosphate <=> Adenine + 2-Deoxy-D-ribose 1-phosphate (R02557, EC 2.4.2.1). Catalysed by purine-nucleoside phosphorylase: deoD.
  dAMP <=> dADP. ATP + dAMP <=> ADP + dADP (R01547, EC 2.7.4.3). Catalysed by adenylate kinase: adk.
  dAMP <=> Deoxyadenosine. dAMP + H2O <=> Deoxyadenosine + Orthophosphate (R02088, EC 3.1.3.5, 3.1.3.89). Catalysed by 5'-nucleotidase: LH22_16755; 5'/3'-nucleotidase: surE; 5'-deoxynucleotidase: LH22_08920; 5'-nucleotidase / UDP-sugar diphosphatase: ushA.
  Deoxyadenosine => Deoxyinosine. Deoxyadenosine + H2O <=> Deoxyinosine + Ammonia (R02556, EC 3.5.4.4). Catalysed by adenosine deaminase: LH22_13520.
  Deoxyinosine <=> Hypoxanthine. Deoxyinosine + Orthophosphate <=> Hypoxanthine + 2-Deoxy-D-ribose 1-phosphate (R02748, EC 2.4.2.1). Catalysed by purine-nucleoside phosphorylase: deoD.
  AMP <=> Adenine. AMP + Diphosphate <=> Adenine + 5-Phospho-alpha-D-ribose 1-diphosphate (R00190, EC 2.4.2.7). Catalysed by adenine phosphoribosyltransferase: LH22_17385.
  Inosine <=> IMP. ATP + Inosine <=> ADP + IMP (R01131, EC 2.7.1.73). Catalysed by inosine kinase: LH22_17340.
  Adenosine <=> Adenine. Adenosine + Orthophosphate <=> Adenine + alpha-D-Ribose 1-phosphate (R01561, EC 2.4.2.1). Catalysed by purine-nucleoside phosphorylase: deoD; purine-nucleoside/S-methyl-5'-thioadenosine phosphorylase / adenosine deaminase: LH22_05010, LH22_07335; purine/pyrimidine-nucleoside phosphorylase: LH22_17820.
  Xanthine => Xanthosine 5'-phosphate. Xanthosine 5'-phosphate + Diphosphate <=> Xanthine + 5-Phospho-alpha-D-ribose 1-diphosphate (R02142, EC 2.4.2.22, 2.4.2.8). Catalysed by hypoxanthine phosphoribosyltransferase: LH22_18655; xanthine phosphoribosyltransferase: LH22_18085.
  Xanthosine 5'-phosphate => Xanthosine. Xanthosine 5'-phosphate + H2O <=> Xanthosine + Orthophosphate (R02719, EC 3.1.3.5). Catalysed by 5'-nucleotidase: LH22_16755; 5'/3'-nucleotidase: surE; 5'-nucleotidase / UDP-sugar diphosphatase: ushA.
  Xanthosine <=> Xanthine. Xanthosine + Orthophosphate <=> Xanthine + alpha-D-Ribose 1-phosphate (R02297, EC 2.4.2.1). Catalysed by purine-nucleoside phosphorylase: deoD; purine/pyrimidine-nucleoside phosphorylase: LH22_17820.
  (S)-Allantoin <=> (R)(-)-Allantoin (R03925, EC 5.1.99.3). Catalysed by allantoin racemase: LH22_18255.
  Allantoate => (S)-Ureidoglycine. Allantoate + H2O <=> (S)-Ureidoglycine + Ammonia + CO2 (R02423, EC 3.5.3.9). Catalysed by allantoate deiminase: LH22_18195.
  Oxalureate => Oxamate + Carbamoyl phosphate. Carbamoyl phosphate + Oxamate <=> Orthophosphate + Oxalureate (R02937, EC 2.1.3.5). Catalysed by oxamate carbamoyltransferase: LH22_18240.
  Oxamate => Oxalate + Ammonia. Oxamate + H2O <=> Oxalate + Ammonia (R11617, EC 3.5.1.126). Catalysed by oxamate amidohydrolase: LH22_18230.
  (S)-Ureidoglycine => Glycine + Oxalureate. (S)-Ureidoglycine + Glyoxylate <=> Glycine + Oxalureate (R10908, EC 2.6.1.112). Catalysed by (S)-ureidoglycine---glyoxylate transaminase: LH22_18200.
  P1,P4-Bis(5'-adenosyl)tetraphosphate => ADP. P1,P4-Bis(5'-adenosyl)tetraphosphate + H2O <=> 2 ADP (R00125, EC 3.6.1.41). Catalysed by bis(5'-nucleosyl)-tetraphosphatase (symmetrical): apaH (LH22_19050).
  ATP => AMP. ATP + H2O <=> AMP + Diphosphate (R00087, EC 3.6.1.9). Catalysed by nucleoside triphosphate diphosphatase: mazG (LH22_06925).
  ATP => 3',5'-Cyclic AMP. ATP <=> 3',5'-Cyclic AMP + Diphosphate (R00089, EC 4.6.1.1). Catalysed by adenylate cyclase, class 1: cyaA (LH22_01460).
  3',5'-Cyclic AMP => AMP. 3',5'-Cyclic AMP + H2O <=> AMP (R00191, EC 3.1.4.53). Catalysed by 3',5'-cyclic-AMP phosphodiesterase: LH22_05415, LH22_08100.
  ATP => dATP. ATP + Formate <=> dATP + CO2 + H2O (R11634, EC 1.1.98.6). Catalysed by ribonucleoside-triphosphate reductase (formate): LH22_19620.
  GMP => IMP. IMP + Ammonia + NADP+ <=> GMP + NADPH + H+ (R01134, EC 1.7.1.7). Catalysed by GMP reductase: LH22_18820.
  GMP <=> Guanosine. ATP + Guanosine <=> ADP + GMP (R01228, EC 2.7.1.73). Catalysed by inosine kinase: LH22_17340.
  Guanine => GMP. GMP + Diphosphate <=> Guanine + 5-Phospho-alpha-D-ribose 1-diphosphate (R01229, EC 2.4.2.22, 2.4.2.8). Catalysed by hypoxanthine phosphoribosyltransferase: LH22_18655; xanthine phosphoribosyltransferase: LH22_18085.
  dGTP => dGMP. dGTP + H2O <=> dGMP + Diphosphate (R01855, EC 3.6.1.-). Catalysed by XTP/dITP diphosphohydrolase: LH22_06130.
  dGMP <=> Deoxyguanosine. dGMP + H2O <=> Deoxyguanosine + Orthophosphate (R01968, EC 3.1.3.5, 3.1.3.89). Catalysed by 5'-nucleotidase: LH22_16755; 5'/3'-nucleotidase: surE; 5'-deoxynucleotidase: LH22_08920; 5'-nucleotidase / UDP-sugar diphosphatase: ushA.
  dGMP <=> dGDP. ATP + dGMP <=> ADP + dGDP (R02090, EC 2.7.4.8). Catalysed by guanylate kinase: LH22_02640.
  N6-Succino-2-amino-2'-deoxyadenylate => dZMP. N6-Succino-2-amino-2'-deoxyadenylate <=> dZMP + Fumarate (R12851, EC 4.3.2.2). Catalysed by adenylosuccinate lyase: LH22_14625.
  dZMP => dZDP. dZMP + ATP <=> dZDP + ADP (R12852, EC 2.7.4.8). Catalysed by guanylate kinase: LH22_02640.
  dZDP => dZTP. dZDP + ATP <=> dZTP + ADP (R12853, EC 2.7.4.6). Catalysed by nucleoside-diphosphate kinase: LH22_07880.
  Deoxyguanosine <=> Guanine. Deoxyguanosine + Orthophosphate <=> Guanine + 2-Deoxy-D-ribose 1-phosphate (R01969, EC 2.4.2.1). Catalysed by purine-nucleoside phosphorylase: deoD.
  dGTP => Deoxyguanosine. dGTP + H2O <=> Deoxyguanosine + Triphosphate (R01856, EC 3.1.5.1). Catalysed by dGTPase: LH22_18540.
  GTP => GMP. GTP + H2O <=> GMP + Diphosphate (R00426, EC 3.6.1.9). Catalysed by nucleoside triphosphate diphosphatase: mazG.
  GTP => Guanosine 3'-diphosphate 5'-triphosphate. ATP + GTP <=> AMP + Guanosine 3'-diphosphate 5'-triphosphate (R00429, EC 2.7.6.5). Catalysed by GTP pyrophosphokinase: relA (LH22_06920); GTP diphosphokinase / guanosine-3',5'-bis(diphosphate) 3'-diphosphatase: LH22_02630.
  Guanosine 3'-diphosphate 5'-triphosphate <=> Guanosine 3',5'-bis(diphosphate). Guanosine 3'-diphosphate 5'-triphosphate + H2O <=> Guanosine 3',5'-bis(diphosphate) + Orthophosphate (R03409, EC 3.6.1.11, 3.6.1.40). Catalysed by exopolyphosphatase / guanosine-5'-triphosphate,3'-diphosphate pyrophosphatase: LH22_01580, LH22_08005.
  Guanosine 3',5'-bis(diphosphate) <=> GDP. Guanosine 3',5'-bis(diphosphate) + H2O <=> GDP + Diphosphate (R00336, EC 3.1.7.2). Catalysed by GTP diphosphokinase / guanosine-3',5'-bis(diphosphate) 3'-diphosphatase: LH22_02630.
  GTP => 3',5'-Cyclic GMP. GTP <=> 3',5'-Cyclic GMP + Diphosphate (R00434, EC 4.6.1.1). Catalysed by adenylate cyclase, class 1: cyaA.
  GTP => dGTP. GTP + Formate <=> dGTP + CO2 + H2O (R11633, EC 1.1.98.6). Catalysed by ribonucleoside-triphosphate reductase (formate): LH22_19620.
  ITP => IDP. ITP + H2O <=> IDP + Orthophosphate (R00719, EC 3.6.1.73). Catalysed by inosine/xanthosine triphosphatase: yjjX (LH22_19190).
  IDP <=> ITP. ATP + IDP <=> ADP + ITP (R00722, EC 2.7.4.6). Catalysed by nucleoside-diphosphate kinase: LH22_07880.
  ITP => IMP. ITP + H2O <=> IMP + Diphosphate (R00720, EC 3.6.1.66). Catalysed by XTP/dITP diphosphohydrolase: LH22_06130; nucleoside triphosphate diphosphatase: mazG.
  ADP-ribose => D-Ribose 5-phosphate. ADP-ribose + H2O <=> AMP + D-Ribose 5-phosphate (R01054, EC 3.6.1.13, 3.6.1.-). Catalysed by ADP-ribose diphosphatase: nudF (LH22_05405); ADP compounds hydrolase: nudE (LH22_03840).
  alpha-D-Ribose 1-phosphate <=> D-Ribose 5-phosphate (R01057, EC 5.4.2.2, 5.4.2.7). Catalysed by phosphoglucomutase: LH22_16695; phosphopentomutase: LH22_05685.
  XTP => Xanthosine 5'-phosphate. XTP + H2O <=> Xanthosine 5'-phosphate + Diphosphate (R02720, EC 3.6.1.66). Catalysed by XTP/dITP diphosphohydrolase: LH22_06130.
  dIDP <=> dITP. ATP + dIDP <=> ADP + dITP (R03530, EC 2.7.4.6). Catalysed by nucleoside-diphosphate kinase: LH22_07880.
  dITP => 2'-Deoxyinosine 5'-phosphate. dITP + H2O <=> 2'-Deoxyinosine 5'-phosphate + Diphosphate (R03531, EC 3.6.1.66). Catalysed by XTP/dITP diphosphohydrolase: LH22_06130.
  2',3'-Cyclic AMP => 3'-AMP. 2',3'-Cyclic AMP + H2O <=> 3'-AMP (R03537, EC 3.1.4.16). Catalysed by 2',3'-cyclic-nucleotide 2'-phosphodiesterase / 3'-nucleotidase: cpdB (LH22_04700).
  3'-AMP => Adenosine. 3'-AMP + H2O <=> Adenosine + Orthophosphate (R01562, EC 3.1.3.6). Catalysed by 2',3'-cyclic-nucleotide 2'-phosphodiesterase / 3'-nucleotidase: cpdB; 5'/3'-nucleotidase: surE.
  2',3'-Cyclic GMP => Guanosine 3'-phosphate. 2',3'-Cyclic GMP + H2O <=> Guanosine 3'-phosphate (R05135, EC 3.1.4.16). Catalysed by 2',3'-cyclic-nucleotide 2'-phosphodiesterase / 3'-nucleotidase: cpdB.
  Guanosine 3'-phosphate => Guanosine. Guanosine 3'-phosphate + H2O <=> Guanosine + Orthophosphate (R02148, EC 3.1.3.6). Catalysed by 2',3'-cyclic-nucleotide 2'-phosphodiesterase / 3'-nucleotidase: cpdB; 5'/3'-nucleotidase: surE.
  Sulfate => Adenylyl sulfate. ATP + Sulfate <=> Diphosphate + Adenylyl sulfate (R00529, EC 2.7.7.4). Catalysed by sulfate adenylyltransferase subunit 1: cysN (LH22_06990); sulfate adenylyltransferase subunit 2: LH22_06985.
  Adenylyl sulfate => 3'-Phosphoadenylyl sulfate. ATP + Adenylyl sulfate <=> ADP + 3'-Phosphoadenylyl sulfate (R00509, EC 2.7.1.25). Catalysed by adenylylsulfate kinase: LH22_06995.

This pathway is Purine metabolism - Pantoea rwandensis.
KEGG pathway kln00230
Class: Metabolism > Nucleotide metabolism

[Modules complete in this genome]
  De novo purine biosynthesis, PRPP + glutamine => IMP (M00048)
  Adenine ribonucleotide biosynthesis, IMP => ADP,ATP (M00049)
  Guanine ribonucleotide biosynthesis, IMP => GDP,GTP (M00050)
  Deoxyribonucleotide biosynthesis, ADP/GDP/CDP/UDP => dATP/dGTP/dCTP/dUTP (M00053)
  PRPP biosynthesis, ribose-5P => PRPP (M00005)
  Guanine ribonucleotide degradation, GMP => Urate (M00959)
  Adenine ribonucleotide degradation, AMP => Urate (M00958)
